UDP-N-acetyl-alpha-D-glucosamine biosynthesis in Micromonospora orduensis

Class: Nucleotide-sugar biosynthesis. Proteins placed by automatic annotation (unreviewed entries).

Sub-pathway: UDP-N-acetyl-alpha-D-glucosamine from N-acetyl-alpha-D-glucosamine 1-phosphate
Step 1 of 1: UDP-N-acetylglucosamine diphosphorylase (EC 2.7.7.23); glucosamine-1-phosphate N-acetyltransferase (EC 2.3.1.157). Genes: glmU (FHG89_10520, A0A5C4QVB1)
  N-acetyl-alpha-D-glucosamine 1-phosphate + UTP + H(+) = UDP-N-acetyl-alpha-D-glucosamine + diphosphate [RHEA:13509]
  alpha-D-glucosamine 1-phosphate + acetyl-CoA = N-acetyl-alpha-D-glucosamine 1-phosphate + CoA + H(+) [RHEA:13725]
